Riboflavin biosynthesis in Flavobacterium macacae

Class: Cofactor biosynthesis. Proteins placed by automatic annotation (unreviewed entries).

Sub-pathway: 2-hydroxy-3-oxobutyl phosphate from D-ribulose 5-phosphate
Step 1 of 1: 3,4-dihydroxy-2-butanone-4-phosphate synthase (EC 4.1.99.12). Genes: ribB (EG849_08720, A0A3P3W9S7)
  D-ribulose 5-phosphate = (2S)-2-hydroxy-3-oxobutyl phosphate + formate + H(+) [RHEA:18457]

Sub-pathway: 5-amino-6-(D-ribitylamino)uracil from GTP
Step 2 of 4: diaminohydroxyphosphoribosylaminopyrimidine deaminase (EC 3.5.4.26); 5-amino-6-(5-phosphoribosylamino)uracil reductase (EC 1.1.1.193). Genes: ribD (EG849_10740, A0A3P3W5W1)
  2,5-diamino-6-hydroxy-4-(5-phosphoribosylamino)-pyrimidine + H2O + H(+) = 5-amino-6-(5-phospho-D-ribosylamino)uracil + NH4(+) [RHEA:21868]
  5-amino-6-(5-phospho-D-ribitylamino)uracil + NADP(+) = 5-amino-6-(5-phospho-D-ribosylamino)uracil + NADPH + H(+) [RHEA:17845]

Sub-pathway: riboflavin from 2-hydroxy-3-oxobutyl phosphate and 5-amino-6-(D-ribitylamino)uracil
Step 1 of 2: 6,7-dimethyl-8-ribityllumazine synthase (EC 2.5.1.78). Genes: ribH (EG849_06005, A0A3P3WBH5)
  (2S)-2-hydroxy-3-oxobutyl phosphate + 5-amino-6-(D-ribitylamino)uracil = 6,7-dimethyl-8-(1-D-ribityl)lumazine + phosphate + 2 H2O + H(+) [RHEA:26152]
